Pathway: Acarbose and validamycin biosynthesis - Paramagnetospirillum magneticum
KEGG pathway mag00525
Organism: Paramagnetospirillum magneticum (Prokaryotes > Bacteria > Alphaproteobacteria > Paramagnetospirillum)
Genes are placed on KEGG's reference pathway by orthology. The organism may not use every step.
Class: Metabolism > Biosynthesis of other secondary metabolites

Reactions
  D-Glucose 1-phosphate => dTDP-glucose. dTTP + D-Glucose 1-phosphate <=> Diphosphate + dTDP-glucose (R02328, EC 2.7.7.24). Catalysed by glucose-1-phosphate thymidylyltransferase: amb0059.
  dTDP-glucose => dTDP-4-oxo-6-deoxy-D-glucose. dTDP-glucose <=> dTDP-4-oxo-6-deoxy-D-glucose + H2O (R06513, EC 4.2.1.46). Catalysed by dTDP-glucose 4,6-dehydratase: amb0058.
